One subsystem of 293424.8 (emmamglass/bacterialvaginosis_interactions), a genome-scale metabolic model of uncultured Gardnerella sp.: 4 reactions and 3 genes.
The model file names no subsystems; reactions are grouped by the subsystem or pathway that their identifiers have in BiGG, VMH, KEGG or MetaCyc, so a group may be only a fragment of its pathway.
The model names genes by KEGG entries, such as gvg:HMPREF0421_20820. These are probably homologs, not this organism's own genes.

1. Phosphoglycolate Phosphatase, Glyoxysomal, EC 3.1.3.18
   2-Phosphoglycolate + H2O → Glycolate + Phosphate  (cytosol)
   Genes: gvg:HMPREF0421_20820 or cgy:CGLY_10085

2. Formyltetrahydrofolate Hydrolase, EC 3.5.1.10
   H2O + 10-Formyltetrahydrofolate ⇌ Formate + H+ + Tetrahydrofolate  (cytosol)
   Genes: tbh:Tbon_13540

3. Aminomethyltransferase, EC 1.4.4.2, 1.8.1.4, 2.1.2.10
   NAD + Glycine + Tetrahydrofolate ⇌ NADH + CO2 + NH3 + 5-10-Methylenetetrahydrofolate  (cytosol)

4. 3-Oxalomalate Glyoxylate-Lyase (Oxaloacetate-Forming), EC 4.1.3.13
   3-Oxalomalate ⇌ Glyoxalate + Oxaloacetate  (cytosol)

Genes: gvg:HMPREF0421_20820, cgy:CGLY_10085, tbh:Tbon_13540

Subsystem: Glyoxylate and dicarboxylate metabolism